MapMan bin: Protein homeostasis > proteolysis > serine-type peptidase activities > S8-class protease (subtilisin) families > protease (SBT3)
Species: Aegilops tauschii
Database: MapMan bin assignment (PLAZA 5.0)
Identifier: 19.4.2.1.3
Parent bin: Protein homeostasis > proteolysis > serine-type peptidase activities > S8-class protease (subtilisin) families

Genes assigned to this bin (1):
- AET4Gv20670900
